Organism: Prevotella brunnea. Proteins placed by automatic annotation (unreviewed entries).

Sub-pathway: 2-amino-4-hydroxy-6-hydroxymethyl-7,8-dihydropteridine diphosphate from 7,8-dihydroneopterin triphosphate
Step 3 of 4: dihydroneopterin aldolase (EC 4.1.2.25). Genes: folB (ETF27_02555, A0A5C8GMF3)
  7,8-dihydroneopterin = 6-hydroxymethyl-7,8-dihydropterin + glycolaldehyde [RHEA:10540]

Sub-pathway: 5,6,7,8-tetrahydrofolate from 7,8-dihydrofolate
Step 1 of 1: dihydrofolate reductase (EC 1.5.1.3). Genes: ETF27_08920 (A0A5C8GDN7)
  (6S)-5,6,7,8-tetrahydrofolate + NADP(+) = 7,8-dihydrofolate + NADPH + H(+) [RHEA:15009]

Not placed at a step:
Other members. Genes: ETF27_07620 (A0A5C8GGK7), folK (ETF27_03135, A0A5C8GM12)

Pathway: tetrahydrofolate biosynthesis (cofactor biosynthesis) in Prevotella brunnea.
